Glyoxylate cycle in Actinocrispum wychmicini

Class: Carbohydrate metabolism. Proteins placed by automatic annotation (unreviewed entries).

Sub-pathway: (S)-malate from isocitrate
Step 2 of 2: malate synthase (EC 2.3.3.9). Genes: EV192_106455 (A0A4V2S6Q6)
  glyoxylate + acetyl-CoA + H2O = (S)-malate + CoA + H(+) [RHEA:18181]
